Pathway: Herpes simplex virus 1 infection - Lipotes vexillifer (Yangtze River dolphin)
KEGG pathway lve05168
Organism: Lipotes vexillifer (Yangtze River dolphin) (Eukaryotes > Animals > Mammals > Artiodactyla)
The steps and any description are KEGG's general ones. This genome's genes are matched to them by orthology.
Class: Human Diseases > Infectious disease: viral

Herpes simplex virus 1(HSV-1) is a common human pathogen, which initially infects orofacial mucosal surfaces. The virus replicates in epithelial cells at these sites, causing clinically overt disease characterized by vesicular lesions. HSV-1 then penetrates to the nervous system and establishes latency in sensory neurons. Throughout the lifetime of the host, HSV-1 may reactivate from its latent state and reinitiate a lytic infection cycle. HSV-1 has developed various mechanisms to escape its host innate immune responses and increased its capacity to replicate and to persist. ICP34.5, ICP0, ICP27, Us11 and Vhs (UL41) are the proteins involved in viral interference.

[Interactions and regulation (reference wiring, genes placed by orthology)]
  TRAF2/TRAF5 acts indirectly on CHUK/IKBKB/IKBKG (phosphorylation).
  CHUK/IKBKB/IKBKG phosphorylates NFKBIA.
  PILRA binds PTPN11.
  The complex of ITGA5 + ITGB3 activates SRC.
  SRC activates SYK.
  SYK activates CARD9.
  CARD9 activates IRF3.
  IRF3 induces expression of IFNB1.
  TLR2 activates MYD88.
  MYD88 activates the complex of IRAK4 + IRAK1 + TRAF6.
  The complex of IRAK4 + IRAK1 + TRAF6 activates CHUK and the complex of TAB1/TAB2 + MAP3K7.
  The complex of TAB1/TAB2 + MAP3K7 activates CHUK/IKBKB/IKBKG.
  CHUK activates IRF7.
  IRF7 induces expression of 103068617 [IFNA] group (103068617 [IFNA], 103069181 [IFNA], 103069739 [IFNA], 103073219 [IFNA], 103090661 [IFNA], 103091202 [IFNA]) and IFNB1.
  NFKB1/RELA induces expression of BIRC3/BIRC2, NFKB1, RELA and CCL2.
  C3 binds C5 and CFP.
  TWF2 activates MYD88.
  TLR3 activates TICAM1.
  TICAM1 activates the complex of IRAK4 + IRAK1 + TRAF6.
  NFKB1/RELA induces expression of IL1B, CCL5, IL6, TNF and IL12A/IL12B.
  RIGI activates MAVS.
  MAVS activates the complex of IRAK4 + IRAK1 + TRAF6 and TRAF3.
  TRAF3 activates the complex of IKBKE + TBK1.
  The complex of IKBKE + TBK1 activates IRF3/IRF7 by phosphorylation.
  IRF3/IRF7 induces expression of 103068617 [IFNA] group and IFNB1.
  IFIH1 activates MAVS.
  CGAS activates Cyclic GMP-AMP.
  Cyclic GMP-AMP activates STING1.
  STING1 binds TBK1.
  TBK1 activates IRF3/IRF7.
  EIF2AK2 phosphorylates EIF2S1.
  OAS1/OAS2 activates 2-5A.
  2-5A activates RNASEL.
  PPP1CC group (PPP1CC, PPP1CA, PPP1CB, 103086084 [PPP1C]) inhibits EIF2S1 by dephosphorylation.
  IFNB1 group (IFNB1, 103068617 [IFNA], 103069181 [IFNA], 103069739 [IFNA], 103073219 [IFNA], 103090661 [IFNA], 103091202 [IFNA]) activates IFNAR1/IFNAR2.
  IFNAR1/IFNAR2 binds JAK1/TYK2.
  JAK1/TYK2 activates STAT1/STAT2 by phosphorylation.
  STAT1/STAT2 induces expression of ZC3HAV1, BST2, EIF2AK2 and OAS1/OAS2.
  IFNG activates IFNGR1/IFNGR2.
  IFNGR1/IFNGR2 binds JAK1/JAK2.
  JAK1/JAK2 activates STAT1 by phosphorylation.
  STAT1 induces expression of ZC3HAV1, BST2, EIF2AK2 and OAS1/OAS2.
  SOCS3 inhibits JAK1/TYK2.
  IRF9 binds STAT1/STAT2.
  The complex of TAP1/TAP2 + TAPBP binds the complex of PDIA3 + CALR.
  The complex of PDIA3 + CALR binds 103076235 [MHC1] group (103076235 [MHC1], 103083060 [MHC1], 103085165 [MHC1], 103086977 [MHC1]).
  103076235 [MHC1] group binds B2M/103070953 [B2M].
  CD74 binds 103083691 [MHC2] group (103083691 [MHC2], 103085172 [MHC2], 103085441 [MHC2], 103086000 [MHC2], 103086796 [MHC2], 103087297 [MHC2], 103087452 [MHC2], 103087567 [MHC2]).
  SRPK1 activates SRSF1 group (SRSF1, SRSF2, SRSF3, SRSF6, SRSF5, SRSF4, SRSF7, SRSF9) by phosphorylation.
  SRSF1 group has lost its interaction with NXF1 group (NXF1, 103068724 [NXF], 103069667 [NXF], 103078847 [NXF], 103090438 [NXF]).
  PIK3CA group (PIK3CA, PIK3CB, PIK3CD, PIK3R1, PIK3R3, PIK3R2) activates Phosphatidylinositol-3,4,5-trisphosphate.
  Phosphatidylinositol-3,4,5-trisphosphate activates AKT3/AKT1/AKT2.
  AKT3/AKT1/AKT2 inhibits the complex of TSC1 + TSC2.
  The complex of TSC1 + TSC2 inhibits RHEB/103069618 [RHEB].
  RHEB/103069618 [RHEB] activates MTOR.
  MTOR inhibits EIF4EBP1.
  FASLG activates FAS.
  FAS activates FADD.
  FADD activates CASP8.
  CASP8 activates CASP3 and BID.
  BID activates BAX and BAK1.
  BAX activates CYCS group (CYCS, 103069156 [CYC], 103079638 [CYC], 103083173 [CYC]).
  CYCS group activates CASP9.
  CASP9 activates CASP3.
  BAK1 activates CYCS group.
  TNF activates TNFRSF1A.
  TNFRSF1A indirectly activates TRADD.
  TRADD activates FADD.
  BAD inhibits BCL2 and BCL2L1.
  BCL2 inhibits BAK1.
  APAF1 activates CASP9.

[Genes]
  103068617: interferon alpha-1-like [K05414]
  NFKB1 (103068644): nuclear factor NF-kappa-B p105 subunit isoform X1 [K02580]
  103068724: nuclear RNA export factor 2-like [K14284]
  IFNAR1 (103068842): interferon alpha/beta receptor 1 [K05130]
  AKT3 (103068921): RAC-gamma serine/threonine-protein kinase isoform X1 [K04456; EC 2.7.11.1]
  NFKBIA (103069029): NF-kappa-B inhibitor alpha [K04734]
  STAT1 (103069117): LOW QUALITY PROTEIN: signal transducer and activator of transcription 1-like [K11220]
  IFNAR2 (103069127): LOW QUALITY PROTEIN: interferon alpha/beta receptor 2 [K05131]
  103069156: cytochrome c [K08738]
  103069181: interferon alpha-1-like [K05414]
  SRSF1 (103069311): serine/arginine-rich splicing factor 1 isoform X1 [K12890]
  CARD9 (103069387): caspase recruitment domain-containing protein 9 [K12794]
  103069618: Ras homolog enriched in brain [K07208]
  103069667: nuclear RNA export factor 3-like [K14284]
  103069739: interferon alpha-1-like [K05414]
  APAF1 (103069785): apoptotic protease-activating factor 1 isoform X1 [K02084]
  BAK1 (103069848): Bcl-2 homologous antagonist/killer [K14021]
  IRF9 (103069880): interferon regulatory factor 9 [K04693]
  POU2F2 (103069945): POU domain, class 2, transcription factor 2 isoform X1 [K09364]
  TRADD (103070103): tumor necrosis factor receptor type 1-associated DEATH domain protein [K03171]
  ITGB3 (103070292): integrin beta-3 isoform X1 [K06493]
  PIK3R1 (103070370): phosphatidylinositol 3-kinase regulatory subunit alpha isoform X1 [K02649]
  SRSF6 (103070665): serine/arginine-rich splicing factor 6 isoform X1 [K12893]
  B2M (103070686): beta-2-microglobulin [K08055]
  EIF2S1 (103070796): eukaryotic translation initiation factor 2 subunit 1 [K03237]
  IRF3 (103070943): interferon regulatory factor 3 isoform X1 [K05411]
  103070953: beta-2-microglobulin [K08055]
  SOCS3 (103071774): suppressor of cytokine signaling 3 [K04696]
  EIF2B4 (103072008): translation initiation factor eIF-2B subunit delta isoform X1 [K03680]
  STING1 (103072143): stimulator of interferon genes protein [K12654]
  SRC (103072342): proto-oncogene tyrosine-protein kinase Src [K05704; EC 2.7.10.2]
  TNFRSF1A (103072461): tumor necrosis factor receptor superfamily member 1A [K03158]
  EIF2B3 (103072547): translation initiation factor eIF-2B subunit gamma isoform X1 [K03241]
  JAK1 (103072682): tyrosine-protein kinase JAK1 [K11217; EC 2.7.10.2]
  TAP2 (103072764): LOW QUALITY PROTEIN: antigen peptide transporter 2 [K05654; EC 7.4.2.14]
  NXF1 (103072768): nuclear RNA export factor 1 isoform X1 [K14284]
  PPP1CC (103072994): serine/threonine-protein phosphatase PP1-gamma catalytic subunit [K06269; EC 3.1.3.16]
  TICAM1 (103073041): TIR domain-containing adapter molecule 1 [K05842]
  FASLG (103073066): tumor necrosis factor ligand superfamily member 6 [K04389]
  103073219: LOW QUALITY PROTEIN: interferon alpha-8-like [K05414]
  IFNB1 (103073772): interferon beta-2-like [K05415]
  HCFC1 (103073781): host cell factor 1 [K14966]
  CASP3 (103073819): caspase-3 [K02187; EC 3.4.22.56]
  TAPBP (103073874): LOW QUALITY PROTEIN: tapasin [K08058]
  ZC3HAV1 (103073994): zinc finger CCCH-type antiviral protein 1 [K28004]
  TAPBPL (103074114): tapasin-related protein [K28445]
  IRAK1 (103074326): interleukin-1 receptor-associated kinase 1 [K04730; EC 2.7.11.1]
  TAB2 (103074334): TGF-beta-activated kinase 1 and MAP3K7-binding protein 2 [K04404]
  PPP1CA (103074387): serine/threonine-protein phosphatase PP1-alpha catalytic subunit isoform X1 [K06269; EC 3.1.3.16]
  ITGA5 (103074553): integrin alpha-5 [K06484]
  CCL2 (103074707): c-C motif chemokine 2 [K14624]
  EIF4EBP1 (103074746): eukaryotic translation initiation factor 4E-binding protein 1 [K07205]
  IKBKG (103074882): NF-kappa-B essential modulator isoform X1 [K07210]
  TRAF5 (103075051): TNF receptor-associated factor 5 isoform X1 [K09849]
  MAP3K7 (103075340): mitogen-activated protein kinase kinase kinase 7-like isoform X1 [K04427; EC 2.7.11.25]
  TSC2 (103075350): tuberin [K07207]
  CYCS (103075495): cytochrome c [K08738]
  EIF2AK2 (103075964): interferon-induced, double-stranded RNA-activated protein kinase [K16195; EC 2.7.11.1]
  103076235: MHC class I antigen [K06751]
  AKT1 (103076365): RAC-alpha serine/threonine-protein kinase isoform X1 [K04456; EC 2.7.11.1]
  PILRA (103076413): paired immunoglobulin-like type 2 receptor alpha [K15411]
  JAK2 (103076804): tyrosine-protein kinase JAK2 [K04447; EC 2.7.10.2]
  CASP8 (103077054): caspase-8 [K04398; EC 3.4.22.61]
  BST2 (103077105): bone marrow stromal antigen 2 [K06731]
  IRF7 (103077222): interferon regulatory factor 7 [K09447]
  BCL2 (103077294): apoptosis regulator Bcl-2 [K02161]
  EIF2B1 (103077320): translation initiation factor eIF-2B subunit alpha isoform X1 [K03239]
  ALYREF (103077382): THO complex subunit 4 [K12881]
  SRPK1 (103077772): SRSF protein kinase 1 [K15409; EC 2.7.11.1]
  MAVS (103078463): mitochondrial antiviral-signaling protein [K12648]
  BID (103078531): BH3-interacting domain death agonist [K04726]
  PIK3R3 (103078725): LOW QUALITY PROTEIN: phosphatidylinositol 3-kinase regulatory subunit gamma [K02649]
  103078847: nuclear RNA export factor 2-like [K14284]
  PDIA3 (103079172): protein disulfide-isomerase A3 [K08056; EC 5.3.4.1]
  IL12A (103079299): LOW QUALITY PROTEIN: interleukin-12 subunit alpha [K05406]
  103079638: cytochrome c [K08738]
  SYK (103079796): tyrosine-protein kinase SYK isoform X1 [K05855; EC 2.7.10.2]
  FAS (103080104): tumor necrosis factor receptor superfamily member 6 [K04390]
  RHEB (103080271): GTP-binding protein Rheb [K07208]
  FADD (103080339): FAS-associated death domain protein [K02373]
  SRSF3 (103080452): serine/arginine-rich splicing factor 3-like [K12892]
  PPP1CB (103080471): serine/threonine-protein phosphatase PP1-beta catalytic subunit isoform X1 [K06269; EC 3.1.3.16]
  NECTIN1 (103080490): poliovirus receptor-related protein 1 [K06081]
  SRSF7 (103080519): serine/arginine-rich splicing factor 7 isoform X1 [K12896]
  IRAK4 (103080704): interleukin-1 receptor-associated kinase 4 isoform X1 [K04733; EC 2.7.11.1]
  BCL2L1 (103080887): bcl-2-like protein 1 isoform X1 [K04570]
  IKBKE (103080924): inhibitor of nuclear factor kappa-B kinase subunit epsilon isoform X1 [K07211; EC 2.7.11.10]
  TLR3 (103081090): LOW QUALITY PROTEIN: toll-like receptor 3 [K05401]
  SRSF9 (103081094): serine/arginine-rich splicing factor 9 [K21123]
  POU2F3 (103081196): POU domain, class 2, transcription factor 3 isoform X1 [K09364]
  TYK2 (103081332): non-receptor tyrosine-protein kinase TYK2 [K11219; EC 2.7.10.2]
  IL6 (103081545): LOW QUALITY PROTEIN: interleukin-6 [K05405]
  STAT2 (103081732): signal transducer and activator of transcription 2 isoform X1 [K11221]
  IFNGR2 (103081741): LOW QUALITY PROTEIN: interferon gamma receptor 2 [K05133]
  TBK1 (103081814): serine/threonine-protein kinase TBK1 isoform X1 [K05410; EC 2.7.11.10]
  IFNGR1 (103082113): LOW QUALITY PROTEIN: interferon gamma receptor 1 [K05132]
  EIF2B5 (103082185): translation initiation factor eIF-2B subunit epsilon [K03240]
  HCFC2 (103082401): host cell factor 2 [K27390]
  NECTIN2 (103082415): poliovirus receptor-related protein 2 isoform X1 [K06531]
  EIF2B2 (103082506): translation initiation factor eIF-2B subunit beta [K03754]
  CALR (103082644): calreticulin [K08057]
  CGAS (103082954): LOW QUALITY PROTEIN: cyclic GMP-AMP synthase [K17834; EC 2.7.7.86]
  TNFSF14 (103082964): tumor necrosis factor ligand superfamily member 14 isoform X1 [K05477]
  103083060: MHC class I antigen [K06751]
  103083173: cytochrome c [K08738]
  TNF (103083231): tumor necrosis factor [K03156]
  LTA (103083505): lymphotoxin-alpha [K05468]
  BAD (103083608): bcl2 antagonist of cell death [K02158]
  C3 (103083690): complement C3 [K03990]
  103083691: MHC class II antigen [K06752]
  IL12B (103083704): interleukin-12 subunit beta [K05425]
  MTOR (103083889): serine/threonine-protein kinase mTOR [K07203; EC 2.7.11.1]
  PIK3R2 (103083960): phosphatidylinositol 3-kinase regulatory subunit beta [K02649]
  BAX (103084066): apoptosis regulator BAX isoform X1 [K02159]
  TAB1 (103084128): TGF-beta-activated kinase 1 and MAP3K7-binding protein 1 [K04403]
  TRAF3 (103084510): TNF receptor-associated factor 3 isoform X1 [K03174]
  TAP1 (103084615): LOW QUALITY PROTEIN: antigen peptide transporter 1 [K05653; EC 7.4.2.14]
  TWF2 (103084854): toll-like receptor 9-like isoform X1 [K10161]
  AKT2 (103084975): RAC-beta serine/threonine-protein kinase isoform X1 [K04456; EC 2.7.11.1]
  103085165: MHC class I antigen [K06751]
  103085172: MHC class II antigen [K06752]
  CHUK (103085220): inhibitor of nuclear factor kappa-B kinase subunit alpha [K04467; EC 2.7.11.10]
  PIK3CA (103085303): phosphatidylinositol 4,5-bisphosphate 3-kinase catalytic subunit alpha isoform [K00922; EC 2.7.1.153]
  SRSF5 (103085336): serine/arginine-rich splicing factor 5 isoform X1 [K12893]
  103085441: MHC class II antigen [K06752]
  IFNG (103085542): interferon gamma [K04687]
  CD74 (103085570): HLA class II histocompatibility antigen gamma chain [K06505]
  C5 (103085597): LOW QUALITY PROTEIN: complement C5 [K03994]
  103086000: MHC class II antigen [K06752]
  103086084: LOW QUALITY PROTEIN: serine/threonine-protein phosphatase PP1-gamma catalytic subunit B-like [K06269; EC 3.1.3.16]
  SRSF4 (103086100): serine/arginine-rich splicing factor 4 isoform X1 [K12893]
  CASP9 (103086745): caspase-9 isoform X1 [K04399; EC 3.4.22.62]
  103086796: MHC class II antigen [K06752]
  IFIH1 (103086848): interferon-induced helicase C domain-containing protein 1 [K12647; EC 5.6.2.6]
  BIRC3 (103086871): baculoviral IAP repeat-containing protein 3 [K16060]
  POU2F1 (103086926): POU domain, class 2, transcription factor 1 [K09364]
  103086977: MHC class I antigen [K06751]
  BIRC2 (103087142): LOW QUALITY PROTEIN: baculoviral IAP repeat-containing protein 2 [K16060]
  103087297: MHC class II antigen [K06752]
  RELA (103087304): transcription factor p65 isoform X1 [K04735]
  OAS1 (103087433): 2'-5'-oligoadenylate synthase 1-like [K14216; EC 2.7.7.84]
  103087452: MHC class II antigen [K06752]
  103087567: MHC class II antigen [K06752]
  OAS2 (103087703): LOW QUALITY PROTEIN: 2'-5'-oligoadenylate synthase 2 [K14216; EC 2.7.7.84]
  RNASEL (103087881): LOW QUALITY PROTEIN: 2-5A-dependent ribonuclease [K01165]
  MYD88 (103088205): myeloid differentiation primary response protein MyD88 isoform X1 [K04729]
  SP100 (103088206): LOW QUALITY PROTEIN: SP100 nuclear antigen [K15413]
  TSC1 (103088278): hamartin isoform X1 [K07206]
  CCL5 (103088500): c-C motif chemokine 5 [K12499]
  IKBKB (103088633): inhibitor of nuclear factor kappa-B kinase subunit beta [K07209; EC 2.7.11.10]
  TRAF2 (103088738): TNF receptor-associated factor 2 [K03173; EC 2.3.2.27]
  PIK3CB (103088756): phosphatidylinositol 4,5-bisphosphate 3-kinase catalytic subunit beta isoform [K00922; EC 2.7.1.153]
  PTPN11 (103088783): tyrosine-protein phosphatase non-receptor type 11 [K07293; EC 3.1.3.48]
  TRAF6 (103088795): TNF receptor-associated factor 6-like [K03175; EC 2.3.2.27]
  RIGI (103089123): LOW QUALITY PROTEIN: DEAD (Asp-Glu-Ala-Asp) box polypeptide 58 [K12646; EC 5.6.2.6]
  PIK3CD (103089257): LOW QUALITY PROTEIN: phosphatidylinositol 4,5-bisphosphate 3-kinase catalytic subunit delta isoform [K00922; EC 2.7.1.153]
  TP53 (103089875): cellular tumor antigen p53 isoform X1 [K04451]
  TLR2 (103090179): toll-like receptor 2-like isoform X1 [K10159]
  PML (103090340): protein PML [K10054; EC 2.3.2.-]
  103090438: nuclear RNA export factor 3-like [K14284]
  103090661: interferon alpha-1-like [K05414]
  IL1B (103090784): interleukin-1 beta [K04519]
  DAXX (103090937): death domain-associated protein 6 [K02308]
  103091202: interferon alpha-1-like [K05414]
  CFP (103091358): LOW QUALITY PROTEIN: properdin [K15412]
  SRSF2 (103091379): serine/arginine-rich splicing factor 2 isoform X1 [K12891]

[Compounds on the reference map, across all species]
Phosphatidylinositol-3,4,5-trisphosphate; Cyclic GMP-AMP; 2-5A

[Diseases]
  Herpes simplex virus infection (H00365)

[Related pathways]
  Spliceosome; Proteasome; p53 signaling pathway; PI3K-Akt signaling pathway; Apoptosis; Complement and coagulation cascades; Antigen processing and presentation; Toll-like receptor signaling pathway; RIG-I-like receptor signaling pathway; JAK-STAT signaling pathway
